# DHTKD1
Organism: Homo sapiens

Predicted complexes listed under this subunit:
1. DHTKD1, PGLYRP3 [hu.MAP, hu.MAP2, hu.MAP3]